One subsystem of 9691 (GEMsforTrophicLevels), a genome-scale metabolic model of Panthera pardus: 9 reactions and 7 genes.

reaction | equation | compartment | EC | gene rule | PMID
Lecithin Retinol Acyltransferase | PC-LD pool + retinol → 2-lysolecithin pool + retinyl-ester | cytosol | - | LRAT | 14596594, 1503811, 15474300
Lecithin Retinol Acyltransferase (11-Cis) | 11-cis-retinol + PC-LD pool → 2-lysolecithin pool + retinyl-ester | cytosol | 1.14.14.1 | - | 1503811
Lecithin Retinol Acyltransferase (9-Cis) | 9-cis-retinol + PC-LD pool → 2-lysolecithin pool + Fatty Acid 9-Cis-Retinol | cytosol | 5.4.99.7 | - | 1503811
Retinol Dehydrogenase (9-Cis, NADPH) | 9-cis-retinol + NADP+ → 9-cis-retinal + H+ + NADPH | cytosol | 1.1.1.105 | SDR16C5 or RDH11 or RDH12 or RDH8 or RDH13 or RDH14 | 12226107, 12372410, 12435598, 1503811, 15258582, 15322982
RE1906 | 9-cis-retinal + H+ + NADPH + O2 → 4-OH-retinal + H2O + NADP+ | cytosol | 2.5.1.18 | - | 9647871
RE1905 | 11-cis-retinal + H+ + NADPH + O2 → 4-OH-9-cis-retinal + H2O + NADP+ | cytosol | 2.5.1.18 | - | 9647871
RE2152 | H2O + 2 NAD+ + Vitamin A2 ⇌ 3 H+ + 2 NADH + All-Trans-3,4-Didehydroretinoate | cytosol | 1.14.99.1 | - | 9647871
RE2250 | 13,14-Epoxy-Retinol ⇌ 14-Hydroxy-4,14-Retro-Retinol | cytosol | 2.1.1.6 | - | 9647871
RE2452 | H2O + 13,14-Epoxy-Retinol ⇌ 13,14-Dihydroxy-Retinol | cytosol | - | - | 7642543

Subsystem: Vitamin A metabolism